# Lipid metabolism > lipid degradation > glycerol metabolism > FAD-dependent glycerol-3-phosphate dehydrogenase

Organism: Davidia involucrata
Source: MapMan bin assignment (PLAZA 5.0)

Genes assigned to this bin (2):
- Dinv36393
- Dinv31230

Identifier: 5.7.4.4
Parent bin: Lipid metabolism > lipid degradation > glycerol metabolism
